Proteasomal Pup-dependent pathway in Intrasporangium oryzae NRRL B-24470

Class: Protein degradation. Proteins placed by automatic annotation (unreviewed entries).

Other members. Genes: pup (N865_13095, W9G3Y6), prcB (N865_13100, W9G6C7), pafA (N865_13145, W9G6D4), prcA (N865_13105, W9G7S1)
